Organism: Longicatena caecimuris. Proteins placed by automatic annotation (unreviewed entries).

Member: beta-ketoacyl-[acyl-carrier-protein] synthase III (EC 2.3.1.180). Genes: fabH (EDD61_102124, A0A4R3TNZ8)
  malonyl-[ACP] + acetyl-CoA + H(+) = 3-oxobutanoyl-[ACP] + CO2 + CoA [RHEA:12080]
Member: 3-oxoacyl-[acyl-carrier-protein] reductase (EC 1.1.1.100). Genes: EDD61_102120 (A0A4R3TN41)
  a (3R)-hydroxyacyl-[ACP] + NADP(+) = a 3-oxoacyl-[ACP] + NADPH + H(+) [RHEA:17397]
Member: beta-ketoacyl-[acyl-carrier-protein] synthase I (EC 2.3.1.41); beta-ketoacyl-[acyl-carrier-protein] synthase II (EC 2.3.1.179). Genes: EDD61_102119 (A0A4R3TNB6)
  a fatty acyl-[ACP] + malonyl-[ACP] + H(+) = a 3-oxoacyl-[ACP] + holo-[ACP] + CO2 [RHEA:22836]
  (9Z)-hexadecenoyl-[ACP] + malonyl-[ACP] + H(+) = 3-oxo-(11Z)-octadecenoyl-[ACP] + holo-[ACP] + CO2 [RHEA:55040]
Other members. Genes: EDD61_102128 (A0A4R3TLU2), acpP (EDD61_102129, A0A4R3TNC4)

Pathway: fatty acid biosynthesis (lipid metabolism) in Longicatena caecimuris.
